Pathway: Aminoacyl-tRNA biosynthesis - Mycolicibacillus parakoreensis
KEGG pathway mpak00970
Organism: Mycolicibacillus parakoreensis (Prokaryotes > Bacteria > Actinomycetota > Mycolicibacillus)
Genes are placed on KEGG's reference pathway by orthology. The organism may not use every step.
Only part of this genome's gene assignments is listed here.
Class: Genetic Information Processing > Translation

[Reactions]
- L-Tyrosine => L-Tyrosyl-tRNA(Tyr). ATP + L-Tyrosine + tRNA(Tyr) <=> AMP + Diphosphate + L-Tyrosyl-tRNA(Tyr) (R02918, EC 6.1.1.1). Catalysed by tyrosyl-tRNA synthetase: tyrS (MIU77_08750).
- L-Alanine => L-Alanyl-tRNA. ATP + L-Alanine + tRNA(Ala) <=> AMP + Diphosphate + L-Alanyl-tRNA (R03038, EC 6.1.1.7). Catalysed by alanyl-tRNA synthetase: alaS (MIU77_09895).
- L-Arginine => L-Arginyl-tRNA(Arg). ATP + L-Arginine + tRNA(Arg) <=> AMP + Diphosphate + L-Arginyl-tRNA(Arg) (R03646, EC 6.1.1.19). Catalysed by arginyl-tRNA synthetase: argS (MIU77_05020).
- L-Asparaginyl-tRNA(Asn) => L-Aspartyl-tRNA(Asn). L-Asparaginyl-tRNA(Asn) + L-Glutamate + Orthophosphate + ADP <=> L-Aspartyl-tRNA(Asn) + L-Glutamine + ATP + H2O (R04212, EC 6.3.5.6). Catalysed by aspartyl-tRNA(Asn)/glutamyl-tRNA(Gln) amidotransferase subunit A: gatA (MIU77_12855); aspartyl-tRNA(Asn)/glutamyl-tRNA(Gln) amidotransferase subunit B: gatB (MIU77_12835); aspartyl-tRNA(Asn)/glutamyl-tRNA(Gln) amidotransferase subunit C: gatC (MIU77_12860).
- L-Cysteine => L-Cysteinyl-tRNA(Cys). ATP + L-Cysteine + tRNA(Cys) <=> AMP + Diphosphate + L-Cysteinyl-tRNA(Cys) (R03650, EC 6.1.1.16). Catalysed by cysteinyl-tRNA synthetase: cysS (MIU77_01930).
- Glutaminyl-tRNA => L-Glutamyl-tRNA(Gln). Glutaminyl-tRNA + L-Glutamate + Orthophosphate + ADP <=> L-Glutamyl-tRNA(Gln) + L-Glutamine + ATP + H2O (R03905, EC 6.3.5.7). Catalysed by aspartyl-tRNA(Asn)/glutamyl-tRNA(Gln) amidotransferase subunit A: gatA; aspartyl-tRNA(Asn)/glutamyl-tRNA(Gln) amidotransferase subunit B: gatB; aspartyl-tRNA(Asn)/glutamyl-tRNA(Gln) amidotransferase subunit C: gatC.
- Glycine => Glycyl-tRNA(Gly). ATP + Glycine + tRNA(Gly) <=> AMP + Diphosphate + Glycyl-tRNA(Gly) (R03654, EC 6.1.1.14). Catalysed by glycyl-tRNA synthetase: MIU77_06325.
- L-Histidine => L-Histidyl-tRNA(His). ATP + L-Histidine + tRNA(His) <=> AMP + Diphosphate + L-Histidyl-tRNA(His) (R03655, EC 6.1.1.21). Catalysed by histidyl-tRNA synthetase: hisS (MIU77_09990).
- L-Isoleucine => L-Isoleucyl-tRNA(Ile). ATP + L-Isoleucine + tRNA(Ile) <=> AMP + Diphosphate + L-Isoleucyl-tRNA(Ile) (R03656, EC 6.1.1.5). Catalysed by isoleucyl-tRNA synthetase: ileS (MIU77_09315).
- L-Leucine => L-Leucyl-tRNA. ATP + L-Leucine + tRNA(Leu) <=> AMP + Diphosphate + L-Leucyl-tRNA (R03657, EC 6.1.1.4). Catalysed by leucyl-tRNA synthetase: leuS (MIU77_18700).
- L-Lysine => L-Lysyl-tRNA. ATP + L-Lysine + tRNA(Lys) <=> AMP + Diphosphate + L-Lysyl-tRNA (R03658, EC 6.1.1.6). Catalysed by lysyl-tRNA synthetase, class II: lysS (MIU77_01855).
- L-Methionine => L-Methionyl-tRNA. ATP + L-Methionine + tRNA(Met) <=> AMP + Diphosphate + L-Methionyl-tRNA (R03659, EC 6.1.1.10). Catalysed by methionyl-tRNA synthetase: metG (MIU77_03840).
- L-Methionyl-tRNA + 10-Formyltetrahydrofolate <=> Tetrahydrofolate + N-Formylmethionyl-tRNA (R03940, EC 2.1.2.9). Catalysed by methionyl-tRNA formyltransferase: fmt (MIU77_09705).
- L-Phenylalanine => L-Phenylalanyl-tRNA(Phe). ATP + L-Phenylalanine + tRNA(Phe) <=> AMP + Diphosphate + L-Phenylalanyl-tRNA(Phe) (R03660, EC 6.1.1.20). Catalysed by phenylalanyl-tRNA synthetase alpha chain: pheS (MIU77_08850); phenylalanyl-tRNA synthetase beta chain: pheT (MIU77_08845).
- L-Serine => L-Seryl-tRNA(Ser). ATP + L-Serine + tRNA(Ser) <=> AMP + Diphosphate + L-Seryl-tRNA(Ser) (R03662, EC 6.1.1.11). Catalysed by seryl-tRNA synthetase: serS (MIU77_00975).
- L-Threonine => L-Threonyl-tRNA(Thr). ATP + L-Threonine + tRNA(Thr) <=> AMP + Diphosphate + L-Threonyl-tRNA(Thr) (R03663, EC 6.1.1.3). Catalysed by threonyl-tRNA synthetase: thrS (MIU77_11285).
- L-Tryptophan => L-Tryptophanyl-tRNA(Trp). ATP + L-Tryptophan + tRNA(Trp) <=> AMP + Diphosphate + L-Tryptophanyl-tRNA(Trp) (R03664, EC 6.1.1.2). Catalysed by tryptophanyl-tRNA synthetase: trpS (MIU77_14420).
- L-Aspartate => L-Aspartyl-tRNA(Asp). tRNA(Asp) + L-Aspartate + ATP <=> L-Aspartyl-tRNA(Asp) + Diphosphate + AMP (R05577, EC 6.1.1.12). Catalysed by aspartyl-tRNA synthetase: aspS (MIU77_09935).
- L-Glutamate => L-Glutamyl-tRNA(Glu). tRNA(Glu) + L-Glutamate + ATP <=> L-Glutamyl-tRNA(Glu) + Diphosphate + AMP (R05578, EC 6.1.1.17). Catalysed by glutamyl-tRNA synthetase: gltX (MIU77_12750).
- L-Serine => L-Seryl-tRNA(Sec). ATP + L-Serine + tRNA(Sec) <=> AMP + Diphosphate + L-Seryl-tRNA(Sec) (R08218, EC 6.1.1.11). Catalysed by seryl-tRNA synthetase: serS.
- L-Seryl-tRNA(Sec) => L-Selenocysteinyl-tRNA(Sec). L-Seryl-tRNA(Sec) + Selenophosphoric acid <=> L-Selenocysteinyl-tRNA(Sec) + Orthophosphate (R08219, EC 2.9.1.1). Catalysed by L-seryl-tRNA(Ser) seleniumtransferase: selA (MIU77_13295).

[Other genes on the map]
- MIU77_01255: tRNA-Arg [K14219]
